# Amino acid metabolism > biosynthesis > shikimate family > phenylalanine and tyrosine > chorismate mutase

Organism: Anthoceros agrestis
Source: MapMan bin assignment (PLAZA 5.0)

Genes assigned to this bin (1):
- AagrBONN_evm.TU.Sc2ySwM_117.3171

Identifier: 4.1.5.2.1
Parent bin: Amino acid metabolism > biosynthesis > shikimate family > phenylalanine and tyrosine
